Flagellar assembly - Pseudomonas coronafaciens pv. oryzae
KEGG pathway pcof02040
Organism: Pseudomonas coronafaciens pv. oryzae (Prokaryotes > Bacteria > other Gammaproteobacteria > Pseudomonas)
The steps and any description are KEGG's general ones. This genome's genes are matched to them by orthology.
Class: Cellular Processes > Cell motility

Genes
fliE (POR16_08010): flagellar hook-basal body complex protein FliE [K02408]
fliF (POR16_08015): flagellar basal body M-ring protein FliF [K02409]
fliG (POR16_08020): flagellar motor switch protein FliG [K02410]
fliH (POR16_08025): flagellar assembly protein FliH [K02411]
fliI (POR16_08030): flagellar protein export ATPase FliI [K02412; EC 7.4.2.8]
fliJ (POR16_08035): flagella biosynthesis chaperone FliJ [K02413]
POR16_08055: flagellar hook-length control protein FliK [K02414]
fliL (POR16_01230): flagellar basal body-associated protein FliL [K02415]
fliL (POR16_08060): flagellar basal body-associated protein FliL [K02415]
fliM (POR16_08065): flagellar motor switch protein FliM [K02416]
fliN (POR16_08070): flagellar motor switch protein FliN [K02417]
fliO (POR16_08075): flagellar biosynthetic protein FliO [K02418]
fliP (POR16_08080): flagellar type III secretion system pore protein FliP [K02419]
fliQ (POR16_08085): flagellar type III secretion system protein FliQ [K02420]
fliR (POR16_08090): flagellar type III secretion system protein FliR [K02421]
POR16_19215: flagellar protein FlhE [K03516]
flhA (POR16_08100): flagellar biosynthesis protein FlhA [K02400]
flhB (POR16_08095): flagellar biosynthesis protein FlhB [K02401]
flgA (POR16_07860): flagellar basal body P-ring formation protein FlgA [K02386]
flgB (POR16_07890): flagellar basal body rod protein FlgB [K02387]
flgC (POR16_07895): flagellar basal body rod protein FlgC [K02388]
flgD (POR16_07900): flagellar hook assembly protein FlgD [K02389]
POR16_07905: flagellar hook-basal body complex protein [K02390]
POR16_07910: flagellar hook-basal body complex protein [K02390]
POR16_07920: flagellar hook-basal body complex protein [K02391]
flgG (POR16_07925): flagellar basal-body rod protein FlgG [K02392]
flgH (POR16_07930): flagellar basal body L-ring protein FlgH [K02393]
flgI (POR16_07935): flagellar basal body P-ring protein FlgI [K02394]
flgJ (POR16_07940): flagellar assembly peptidoglycan hydrolase FlgJ [K02395]
flgK (POR16_07945): flagellar hook-associated protein FlgK [K02396]
POR16_07950: flagellar hook-associated protein 3 [K02397]
POR16_05865: OmpA family protein [K21218]
POR16_07970: flagellin FliC [K02406]
fliD (POR16_07980): flagellar filament capping protein FliD [K02407]
fliS (POR16_07985): flagellar export chaperone FliS [K02422]
POR16_07990: flagellar protein FliT [K02423]
motA (POR16_02515): flagellar motor stator protein MotA [K02556]
POR16_08140: flagellar motor protein [K02556]
motB (POR16_02520): flagellar motor protein MotB [K02557]
motD (POR16_08145): flagellar motor protein MotD [K02557]
flgM (POR16_07855): flagellar biosynthesis anti-sigma factor FlgM [K02398]
POR16_07850: flagellar protein FlgN [K02399]
tcyJ (POR16_01480): cystine ABC transporter substrate-binding protein [K02424]
rpoD (POR16_22815): RNA polymerase sigma factor RpoD [K03086]
POR16_07995: AAA domain-containing protein [K10941]
POR16_04625: RNA polymerase factor sigma-54 [K03092]
POR16_08005: response regulator [K10943]
POR16_08115: FliA/WhiG family RNA polymerase sigma factor [K02405]
